Organism: Hordeum vulgare
Source: MapMan bin assignment (PLAZA 5.0)

Subgroup 1 (10):
Horvu_MOREX_7H01G216600 Horvu_MOREX_3H01G652600 Horvu_MOREX_3H01G018700 Horvu_MOREX_7H01G550300 Horvu_MOREX_6H01G124000 Horvu_MOREX_2H01G188300 Horvu_MOREX_3H01G671100 Horvu_MOREX_7H01G550100 Horvu_MOREX_6H01G229500 Horvu_MOREX_4H01G000400

Subgroup 2 (6):
Horvu_MOREX_2H01G143100, Horvu_MOREX_7H01G030200, Horvu_MOREX_1H01G322200, Horvu_MOREX_7H01G396200, Horvu_MOREX_5H01G146400, Horvu_MOREX_7H01G474400

MapMan bin: Cell wall organisation > hemicellulose > heteromannan > biosynthesis > mannan synthase activities
Identifier: 21.2.3.1.1
Parent bin: Cell wall organisation > hemicellulose > heteromannan > biosynthesis
Child terms with annotated genes: Cell wall organisation > hemicellulose > heteromannan > biosynthesis > mannan synthase activities > mannan synthase (CSLA) (10); Cell wall organisation > hemicellulose > heteromannan > biosynthesis > mannan synthase activities > mannan synthase (CSLD) (6)
